Selenocysteinyl-tRNA(Sec) biosynthesis in Megasphaera elsdenii DSM 20460

Class: Aminoacyl-tRNA biosynthesis. Proteins placed by automatic annotation (unreviewed entries).

Sub-pathway: L-seryl-tRNA(Sec) from L-serine and tRNA(Sec)
Step 1 of 1: serine--tRNA ligase (EC 6.1.1.11). Genes: serS (MELS_0906, G0VNV0)
  tRNA(Sec) + L-serine + ATP = L-seryl-tRNA(Sec) + AMP + diphosphate + H(+) [RHEA:42580]
  tRNA(Ser) + L-serine + ATP = L-seryl-tRNA(Ser) + AMP + diphosphate + H(+) [RHEA:12292]

Sub-pathway: selenocysteinyl-tRNA(Sec) from L-seryl-tRNA(Sec) (bacterial route)
Step 1 of 1: L-seryl-tRNA(Sec) selenium transferase (EC 2.9.1.1). Genes: selA (MELS_0691, G0VN85)
  L-seryl-tRNA(Sec) + selenophosphate + H(+) = L-selenocysteinyl-tRNA(Sec) + phosphate [RHEA:22728]
